Tetrahydrofolate biosynthesis in Acidovorax kalamii

Class: Cofactor biosynthesis. Proteins placed by automatic annotation (unreviewed entries).

Sub-pathway: 7,8-dihydrofolate from 2-amino-4-hydroxy-6-hydroxymethyl-7,8-dihydropteridine diphosphate and 4-aminobenzoate
Step 1 of 2: dihydropteroate synthase (EC 2.5.1.15). Genes: folP (CBY09_07390, A0A235ERG5)
  (7,8-dihydropterin-6-yl)methyl diphosphate + 4-aminobenzoate = 7,8-dihydropteroate + diphosphate [RHEA:19949]
Step 2 of 2: tetrahydrofolate synthase (EC 6.3.2.17); dihydrofolate synthase (EC 6.3.2.12). Genes: CBY09_17735 (A0A235EHY5)
  (6S)-5,6,7,8-tetrahydrofolyl-(gamma-L-Glu)(n) + L-glutamate + ATP = (6S)-5,6,7,8-tetrahydrofolyl-(gamma-L-Glu)(n+1) + ADP + phosphate + H(+) [RHEA:10580]
  7,8-dihydropteroate + L-glutamate + ATP = 7,8-dihydrofolate + ADP + phosphate + H(+) [RHEA:23584]
  10-formyltetrahydrofolyl-(gamma-L-Glu)(n) + L-glutamate + ATP = 10-formyltetrahydrofolyl-(gamma-L-Glu)(n+1) + ADP + phosphate + H(+) [RHEA:51904]
  (6R)-5,10-methylenetetrahydrofolyl-(gamma-L-Glu)(n) + L-glutamate + ATP = (6R)-5,10-methylenetetrahydrofolyl-(gamma-L-Glu)(n+1) + ADP + phosphate + H(+) [RHEA:51912]

Sub-pathway: 5,6,7,8-tetrahydrofolate from 7,8-dihydrofolate
Step 1 of 1: dihydrofolate reductase (EC 1.5.1.3). Genes: CBY09_16860 (A0A235EJ14)
  (6S)-5,6,7,8-tetrahydrofolate + NADP(+) = 7,8-dihydrofolate + NADPH + H(+) [RHEA:15009]

Not placed at a step:
Other members. Genes: folK (CBY09_07820, A0A235ENL9)
